EMBL GEMs Bifidobacterium biavatii DSM 23969: Reactions with no subsystem
Organism: Bifidobacterium biavatii DSM 23969
11 reactions and 7 genes.

1. Acetohydroxy acid isomeroreductase, EC 1.1.1.86
   (S)-2-Acetolactate + H+ + NADPH -> (R)-2,3-Dihydroxy-3-methylbutanoate + NADP+  (cytosol)
   Genes: WP_033492678.1 or WP_033492680.1

2. 3-ketoacyl-CoA thiolase, EC 2.3.1.9
   3-Oxododecanoyl-CoA + CoA -> Acetyl-CoA + Decanoyl-CoA (n-C10:0CoA)  (cytosol)

3. Nicotinate phosphoribosyltransferase
   Nicotinate D-ribonucleotide + Diphosphate <-> H+ + Nicotinate + 5-Phospho-alpha-D-ribose 1-diphosphate  (cytosol)
   Genes: WP_033494553.1

4. Phosphoglycerate kinase
   3-Phospho-D-glyceroyl phosphate + ADP <-> 3-Phospho-D-glycerate + ATP  (cytosol)
   Genes: WP_033493655.1

5. Phosphoglycerate mutase, EC 5.4.2.12
   3-Phospho-D-glycerate <-> D-Glycerate 2-phosphate  (cytosol)
   Genes: WP_033493235.1

6. PPGKr, EC 3.1.3.9
   D-Glucose 6-phosphate + H2O -> D-Glucose + Phosphate  (cytosol)
   Genes: WP_033493146.1

7. SCYSSL
   2 Reduced glutathione + S-Sulfo-L-cysteine <-> L-Cysteine + Oxidized glutathione + H+ + Sulfite  (cytosol)

8. Biomass reaction
   0.000215957 10-Formyltetrahydrofolate + 0.497466 L-Alanine + 0.000215957 S-Adenosyl-L-methionine + 0.286451 L-Arginine + 0.233442 L-Asparagine + 0.233442 L-Aspartate + 52.4155 ATP + 0.00504062 Calcium + 0.00504062 Chloride + 0.000557809 CoA + 9.68419e-05 Co2+ + 0.129292 CTP + 0.000686609 Cu2+ + 0.0886878 L-Cysteine + 0.0253397 DATP + 0.0261638 DCTP + 0.0261638 DGTP + 0.0253397 DTTP + 0.000215957 FAD + 0.00650293 Fe2+ + 0.00756142 Fe3+ + 0.254849 L-Glutamine + 0.254849 L-Glutamate + 0.59329 Glycine + 0.208303 GTP + 47.0666 H2O + 0.0917461 L-Histidine + 0.281354 L-Isoleucine + 0.189029 Potassium + 0.436303 L-Leucine + 0.332324 L-Lysine + 0.148832 L-Methionine + 0.00840103 Magnesium + 0.000215957 5,10-Methylenetetrahydrofolate + 0.000669178 Mn2+ + 9.68419e-05 Menaquinol 8 + 0.00177318 NAD+ + 0.000432883 NADP+ + 0.179414 L-Phenylalanine + 0.214074 L-Proline + 0.000215957 Pyridoxal 5'-phosphate + 0.000215957 Riboflavin + 0.208977 L-Serine + 0.004201 Sulfate + 0.000215957 5,6,7,8-Tetrahydrofolate + 0.000215957 Thiamine diphosphate + 0.245675 L-Threonine + 0.0550478 L-Tryptophan + 0.133541 L-Tyrosine + 0.0968419 Undecaprenyl-diphospho-N-acetylmuramoyl-(N-acetylglucosamine)-L-ala-D-glu-meso-2,6-diaminopimeloyl-D-ala-D-ala + 0.139553 UTP + 0.409798 L-Valine + 0.000330231 Zinc -> 52.2462 ADP + 52.2462 H+ + 52.242 Phosphate + 0.749462 Diphosphate  (cytosol)

9. Cystathionine g lyase
   H2O + L Cystathionine -> 2-Oxobutanoate + L-Cysteine + Ammonium  (cytosol)
   Genes: WP_033492463.1

10. Cystathionine b lyase
   H2O + L Cystathionine -> L-Homocysteine + Ammonium + Pyruvate  (cytosol)
   Genes: WP_033492463.1

11. Cystathionine b synthase
   L-Homocysteine + L-Serine -> H2O + L Cystathionine  (cytosol)